Nitrospiraceae bacterium isolate NOB02 (Dengtongchu/Genome-metabolic-model): Pyrimidine metabolism
Organism: Nitrospiraceae bacterium
5 reactions and 2 genes.
The model file names no subsystems; reactions are grouped by the subsystem or pathway that their identifiers have in BiGG, VMH, KEGG or MetaCyc, so a group may be only a fragment of its pathway.

- DCMP + H2O + H+ -> DUMP + Ammonium in the cytosol. DCMP deaminase (EC 3.5.4.12), no gene assigned.
- DUMP + H+ + 5,10-Methylenetetrahydrofolate + NADPH -> DTMP + NADP+ + 5,6,7,8-Tetrahydrofolate in the cytosol. Thymidylate synthase (FAD dependent) (EC 2.1.1.148), no gene assigned.
- Cytidine + DUTP <-> CMP + DUDP + H+ in the cytosol. DUTP:cytidine 5'-phosphotransferase (EC 2.7.1.48), no gene assigned.
- H+ + IDP + Phosphoenolpyruvate -> ITP + Pyruvate in the cytosol. Pyruvate kinase(5) (EC 2.7.1.40), encoded by MEX5282096_1 or MEX5283947_1.
- CTP + Reduced FMN -> DCTP + FMN C17H19N4O9P + H2O in the cytosol. RNTR3_2, no gene assigned.